Organism: Stieleria neptunia. Proteins placed by automatic annotation (unreviewed entries).

Sub-pathway: 5-phospho-alpha-D-ribose 1-diphosphate from D-ribose 5-phosphate (route I)
Step 1 of 1: ribose-phosphate diphosphokinase (EC 2.7.6.1). Genes: prs (Enr13x_18270, A0A518HMA0)
  D-ribose 5-phosphate + ATP = 5-phospho-alpha-D-ribose 1-diphosphate + AMP + H(+) [RHEA:15609]

Pathway: 5-phospho-alpha-D-ribose 1-diphosphate biosynthesis (metabolic intermediate biosynthesis) in Stieleria neptunia.
